Pathway: Pinene, camphor and geraniol degradation - Sphingomonas sanguinis
KEGG pathway ssag00907
Organism: Sphingomonas sanguinis (Prokaryotes > Bacteria > Alphaproteobacteria > Sphingomonas)
Derived from the reference map by orthology, which does not show that the pathway is active here.
Class: Metabolism > Metabolism of terpenoids and polyketides

## Reactions
* 7-Methyl-3-oxo-6-octenoyl-CoA => 5-Methylhex-4-enoyl-CoA. 7-Methyl-3-oxo-6-octenoyl-CoA + CoA <=> 5-Methylhex-4-enoyl-CoA + Acetyl-CoA (R08091, EC 2.3.1.16). Catalysed by acetyl-CoA acyltransferase: KV697_04595.
* (2E)-5-Methylhexa-2,4-dienoyl-CoA => 3-Hydroxy-5-methylhex-4-enoyl-CoA. (2E)-5-Methylhexa-2,4-dienoyl-CoA + H2O <=> 3-Hydroxy-5-methylhex-4-enoyl-CoA (R08093, EC 4.2.1.17). Catalysed by enoyl-CoA hydratase: KV697_08215.
* 5-Methyl-3-oxo-4-hexenoyl-CoA => 3-Methylcrotonyl-CoA. 5-Methyl-3-oxo-4-hexenoyl-CoA + CoA <=> 3-Methylcrotonyl-CoA + Acetyl-CoA (R08095, EC 2.3.1.16). Catalysed by acetyl-CoA acyltransferase: KV697_04595.
* cis-2-Methyl-5-isopropylhexa-2,5-dienoyl-CoA => 3-Hydroxy-2,6-dimethyl-5-methylene-heptanoyl-CoA. cis-2-Methyl-5-isopropylhexa-2,5-dienoyl-CoA + H2O <=> 3-Hydroxy-2,6-dimethyl-5-methylene-heptanoyl-CoA (R06411, EC 4.2.1.17). Catalysed by enoyl-CoA hydratase: KV697_08215.
* trans-2-Methyl-5-isopropylhexa-2,5-dienoyl-CoA => 3-Hydroxy-2,6-dimethyl-5-methylene-heptanoyl-CoA. trans-2-Methyl-5-isopropylhexa-2,5-dienoyl-CoA + H2O <=> 3-Hydroxy-2,6-dimethyl-5-methylene-heptanoyl-CoA (R06412, EC 4.2.1.17). Catalysed by enoyl-CoA hydratase: KV697_08215.
